Organism: Mus musculus (translated from human by orthology)
Evidence: text mining, prediction, high-throughput screens or automatic expansion of pathway diagrams; not curated as such by hand

Text-mined or predicted regulation:
Transcription factors without a cited paper, each regulates transcription of [this gene product]: Ctcf [ENCODE-proximal, PAZAR, DoRothEA confidence D]; E2f1, Egr1, Esr1, Ets1, Fos, Gata2, Gata3, Hnf4a, Tfap2c [PAZAR, DoRothEA confidence D]; Kmt2a, Satb1 [ReMap, DoRothEA confidence D]

Target: Stxbp3
Identifier: Q60770
Protein name: Syntaxin-binding protein 3